Selenocysteinyl-tRNA(Sec) biosynthesis in Micromonospora olivasterospora

Class: Aminoacyl-tRNA biosynthesis. Proteins placed by automatic annotation (unreviewed entries).

Sub-pathway: selenocysteinyl-tRNA(Sec) from L-seryl-tRNA(Sec) (bacterial route)
Step 1 of 1: L-seryl-tRNA(Sec) selenium transferase (EC 2.9.1.1). Genes: selA (JD77_05342, A0A562IHM0)
  L-seryl-tRNA(Sec) + selenophosphate + H(+) = L-selenocysteinyl-tRNA(Sec) + phosphate [RHEA:22728]
